A pathway in Sus scrofa.

Interactions:
- Aspartate + DEE82 <=> Oxaloacetate + Glutamate + 2-oxoglutarate (catalysed by GOT2; Rhea 21827)
- Oxaloacetate -> [TCA cycle]
- [TCA cycle] -> [Oxidative phosphorylation]
- Glutamate + H⁺ + DEE3 => Glutamate + H⁺ (catalysed by SLC25A22; Rhea 70958)
- Glutamate + Aspartate -> Glutamate + Aspartate (promoted by SLC25A12, SLC25A13, CTLN2; NICCD, DEE39; Rhea 70786)
- Glutamate => 2-oxoglutarate (catalysed by GLUD1; Rhea 11613; Maybe also reversed reaction possible through GLUD1, GLUD1 can use both NAD(H) and NADP(H) which are different RHEA entries)
- 2-oxoglutarate -> [TCA cycle]

Genes and proteins (5): GOT2, SLC25A22, SLC25A12, SLC25A13, GLUD1

Metabolites: H⁺, Glutamate, Aspartate, Oxaloacetate, 2-oxoglutarate

This is the pathway: Mitochondrial carrier deficiency associated with shuttle disturbances
Organism: Sus scrofa. WikiPathways WP5507.
This pathway was inferred from Homo sapiens pathway WP5507.gpml (WP5507_r140670) with a 100.0% conversion rate.
Classified as: disease pathway; glycine metabolic pathway; glutamine metabolic pathway; breast cancer; cancer pathway; triple-receptor negative breast cancer; amino acid metabolic disorder; serine metabolic pathway; amino acid metabolic pathway

Amino acid metabolism in triple-negative breast cancer cells. The glutamine, serine and glycine metabolic pathways are significantly upregulated. The upregulated expression of key genes within the glutamine, serine and glycine metabolic pathways have also been observed in triple-negative breast cancer cells. Associated to the main shuttles described in figure 43.2 in the second edition of "Physician’s Guide to the Diagnosis, Treatment, and Follow-Up of Inherited Metabolic Diseases" by Blau et al.

Linked pathways: TCA cycle; Oxidative phosphorylation
Diagram labels: Mitochondrion; Cytoplasm
Notes on components:
- SLC25A22: Mitochondrial membrane transporter
- SLC25A12: Mitochondrial membrane transporter
- SLC25A13: Mitochondrial membrane transporter
References:
- Kung HN et al. (2011) Glutamine synthetase is a genetic determinant of cell type-specific glutamine independence in breast epithelia. PLoS Genet. PMID 21852960
- Bhutia YD et al. (2015) Amino Acid transporters in cancer and their relevance to "glutamine addiction": novel targets for the design of a new class of anticancer drugs. Cancer Res. PMID 25855379
- Wang Z et al. (2020) Metabolic reprogramming in triple-negative breast cancer. Cancer Biol Med. PMID 32296576
- Kim SK et al. (2014) Differential expression of enzymes associated with serine/glycine metabolism in different breast cancer subtypes. PLoS One. PMID 24979213
- Christiaan F. Labuschagne et al. (2014) Serine, but Not Glycine, Supports One-Carbon Metabolism and Proliferation of Cancer Cells https://doi.org/10.1016/j.celrep.2014.04.045. DOI 10.1016/j.celrep.2014.04.045